Lysine degradation - Podarcis raffonei (Aeolian wall lizard)
KEGG pathway praf00310
Organism: Podarcis raffonei (Aeolian wall lizard) (Eukaryotes > Animals > Reptiles > Squamata)
Projected from a reference pathway through KEGG orthologs, so not all of it need apply to this organism.
Class: Metabolism > Amino acid metabolism

Lysine degradation, lysine => saccharopine => acetoacetyl-CoA (module M00032, complete in this genome):
1) L-Lysine => N6-(L-1,3-Dicarboxypropyl)-L-lysine. N6-(L-1,3-Dicarboxypropyl)-L-lysine + NADP+ + H2O <=> L-Lysine + 2-Oxoglutarate + NADPH + H+ (R00716, EC 1.5.1.8). Catalysed by alpha-aminoadipic semialdehyde synthase: AASS (128422072).
2) N6-(L-1,3-Dicarboxypropyl)-L-lysine <=> L-2-Aminoadipate 6-semialdehyde. N6-(L-1,3-Dicarboxypropyl)-L-lysine + NAD+ + H2O <=> L-Glutamate + L-2-Aminoadipate 6-semialdehyde + NADH + H+ (R02313, EC 1.5.1.9). Catalysed by alpha-aminoadipic semialdehyde synthase: AASS.
3) L-2-Aminoadipate 6-semialdehyde => L-2-Aminoadipate. L-2-Aminoadipate 6-semialdehyde + NAD+ + H2O <=> L-2-Aminoadipate + NADH + H+ (R03102, EC 1.2.1.31). Catalysed by aldehyde dehydrogenase family 7 member A1: ALDH7A1 (128423011). Alternatively: L-2-Aminoadipate 6-semialdehyde + NADP+ + H2O <=> L-2-Aminoadipate + NADPH + H+ (R03103, EC 1.2.1.31). Catalysed by aldehyde dehydrogenase family 7 member A1: ALDH7A1.
4) L-2-Aminoadipate <=> 2-Oxoadipate. L-2-Aminoadipate + 2-Oxoglutarate <=> 2-Oxoadipate + L-Glutamate (R01939, EC 2.6.1.39). Catalysed by kynurenine/2-aminoadipate aminotransferase: AADAT (128420847), 128420849.
5) 2-Oxoadipate + Enzyme N6-(lipoyl)lysine => [Dihydrolipoyllysine-residue succinyltransferase] S-glutaryldihydrolipoyllysine. 2-Oxoadipate + Enzyme N6-(lipoyl)lysine <=> [Dihydrolipoyllysine-residue succinyltransferase] S-glutaryldihydrolipoyllysine + CO2 (R01940, EC 1.2.4.-). Catalysed by 2-oxoadipate dehydrogenase E1 component: DHTKD1 (128421854). Alternatively: 2-Oxoadipate + Thiamin diphosphate <=> 4-Carboxy-1-hydroxybutyryl-ThPP + CO2 (R13166, EC 1.2.4.-). Catalysed by 2-oxoadipate dehydrogenase E1 component: DHTKD1. Then: 4-Carboxy-1-hydroxybutyryl-ThPP + Enzyme N6-(lipoyl)lysine <=> [Dihydrolipoyllysine-residue succinyltransferase] S-glutaryldihydrolipoyllysine + Thiamin diphosphate (R13167, EC 1.2.4.-). Catalysed by 2-oxoadipate dehydrogenase E1 component: DHTKD1.
6) [Dihydrolipoyllysine-residue succinyltransferase] S-glutaryldihydrolipoyllysine => Glutaryl-CoA. Glutaryl-CoA + Enzyme N6-(dihydrolipoyl)lysine <=> CoA + [Dihydrolipoyllysine-residue succinyltransferase] S-glutaryldihydrolipoyllysine (R02571, EC 2.3.1.61). Catalysed by 2-oxoglutarate dehydrogenase E2 component (dihydrolipoamide succinyltransferase): DLST (128409102).
Alternative to steps 5-6: 2-Oxoadipate => Glutaryl-CoA. 2-Oxoadipate + CoA + NAD+ <=> Glutaryl-CoA + CO2 + NADH + H+ (R01933, EC 1.2.1.-). Catalysed by dihydrolipoyl dehydrogenase: DLD (128422301); 2-oxoglutarate dehydrogenase E2 component (dihydrolipoamide succinyltransferase): DLST; 2-oxoadipate dehydrogenase E1 component: DHTKD1.
7) New starting compound: Enzyme N6-(dihydrolipoyl)lysine => Enzyme N6-(lipoyl)lysine. Enzyme N6-(dihydrolipoyl)lysine + NAD+ <=> Enzyme N6-(lipoyl)lysine + NADH + H+ (R07618, EC 1.8.1.4). Catalysed by dihydrolipoyl dehydrogenase: DLD.
8) From the product of step 6: Glutaryl-CoA => Crotonoyl-CoA. Glutaryl-CoA + Electron-transferring flavoprotein <=> Crotonoyl-CoA + Reduced electron-transferring flavoprotein + CO2 (R02488, EC 1.3.8.6). Catalysed by glutaryl-CoA dehydrogenase: GCDH (128404855).
9) Crotonoyl-CoA => (S)-3-Hydroxybutanoyl-CoA. (S)-3-Hydroxybutanoyl-CoA <=> Crotonoyl-CoA + H2O (R03026, EC 4.2.1.17). Catalysed by enoyl-CoA hydratase: ECHS1 (128407765); enoyl-CoA hydratase / 3-hydroxyacyl-CoA dehydrogenase / 3,2-trans-enoyl-CoA isomerase: EHHADH (128414455); enoyl-CoA hydratase / long-chain 3-hydroxyacyl-CoA dehydrogenase: HADHA (128411504).
10) (S)-3-Hydroxybutanoyl-CoA <=> Acetoacetyl-CoA. (S)-3-Hydroxybutanoyl-CoA + NAD+ <=> Acetoacetyl-CoA + NADH + H+ (R01975, EC 1.1.1.35). Catalysed by 3-hydroxyacyl-CoA dehydrogenase: HADH (128421278); enoyl-CoA hydratase / 3-hydroxyacyl-CoA dehydrogenase / 3,2-trans-enoyl-CoA isomerase: EHHADH.

Further reactions:
Acetoacetyl-CoA => Acetyl-CoA. 2 Acetyl-CoA <=> CoA + Acetoacetyl-CoA (R00238, EC 2.3.1.9). Catalysed by acetyl-CoA C-acetyltransferase: ACAT1 (128412618), ACAT2 (128410709).
L-Pipecolate => (S)-2,3,4,5-Tetrahydropyridine-2-carboxylate. L-Pipecolate + Oxygen <=> (S)-2,3,4,5-Tetrahydropyridine-2-carboxylate + Hydrogen peroxide (R02204, EC 1.5.3.7). Catalysed by sarcosine oxidase / L-pipecolate oxidase: PIPOX (128403035).
Protein lysine => Procollagen 5-hydroxy-L-lysine. Protein lysine + 2-Oxoglutarate + Oxygen <=> Procollagen 5-hydroxy-L-lysine + Succinate + CO2 (R03376, EC 1.14.11.4). Catalysed by procollagen-lysine,2-oxoglutarate 5-dioxygenase 1: PLOD1 (128419848); procollagen-lysine,2-oxoglutarate 5-dioxygenase 2: PLOD2 (128414627); lysyl hydroxylase/galactosyltransferase/glucosyltransferase: PLOD3 (128399618).
Procollagen 5-hydroxy-L-lysine => 5-(D-Galactosyloxy)-L-lysine-procollagen. UDP-alpha-D-galactose + Procollagen 5-hydroxy-L-lysine <=> UDP + 5-(D-Galactosyloxy)-L-lysine-procollagen (R03380, EC 2.4.1.50). Catalysed by collagen beta-1,O-galactosyltransferase: COLGALT1 (128403794), COLGALT2 (128415185); lysyl hydroxylase/galactosyltransferase/glucosyltransferase: PLOD3.
L-Hydroxylysine => 5-Phosphooxy-L-lysine. GTP + L-Hydroxylysine <=> GDP + 5-Phosphooxy-L-lysine (R03378, EC 2.7.1.81). Catalysed by hydroxylysine kinase: HYKK (128420942).
5-Phosphooxy-L-lysine => L-2-Aminoadipate 6-semialdehyde. 5-Phosphooxy-L-lysine + H2O <=> L-2-Aminoadipate 6-semialdehyde + Ammonia + Orthophosphate (R10270, EC 4.2.3.134). Catalysed by 5-phosphonooxy-L-lysine phospho-lyase: 128407914.
Protein lysine => Protein N6-methyl-L-lysine. Protein lysine + S-Adenosyl-L-methionine <=> Protein N6-methyl-L-lysine + S-Adenosyl-L-homocysteine (R03875, EC 2.1.1.354, 2.1.1.355, 2.1.1.356, 2.1.1.357, 2.1.1.359, 2.1.1.360, 2.1.1.361, 2.1.1.364, 2.1.1.367, 2.1.1.370, 2.1.1.371, 2.1.1.60). Catalysed by [histone H3]-lysine9 N-methyltransferase (ecotropic virus integration site 1 protein): MECOM (128414746); [histone H3]-lysine4 N-trimethyltransferase ASH1L: ASH1L (128403918); [histone H3]-lysine4 N-trimethyltransferase MLL1: KMT2A (128403173); [histone H3]-lysine4 N-trimethyltransferase MLL2: 128407190; [histone H3]-lysine4 N-trimethyltransferase MLL3: KMT2C (128424424); [histone H3]-lysine4 N-trimethyltransferase MLL5: KMT2E (128422350); [histone H3]-lysine9 N-trimethyltransferase SUV39H: SUV39H1 (128405041); [histone H3]-lysine9 N-trimethyltransferase EHMT: EHMT1 (128406823), EHMT2 (128408977); [histone H3]-lysine4 N-trimethyltransferase SETD1: SETD1B (128404488), SETD1A (128399355); [histone H3]-lysine36 N-trimethyltransferase: SETD2 (128423845); [histone H3]-lysine36 N-dimethyltransferase NSD2: NSD2 (128413598); [histone H3]-lysine4 N-dimethyltransferase / [histone H3]-lysine27 N-dimethyltransferase: NSD3 (128403113); [histone H3]-lysine4/36 N-trimethyltransferase SMYD: SMYD3 (128410895), SMYD2 (128411140), SMYD1 (128400663); [histone H3]-lysine79 N-trimethyltransferase: DOT1L (128405642); [histone H4]-lysine20 N-methyltransferase SETD8: KMT5A (128403602); [histone H3]-lysine27 N-trimethyltransferase EZH2: EZH2 (128398552); [histone H3]-lysine4 N-methyltransferase: SETD7 (128421082); [histone H3]-lysine9 N-trimethyltransferase PRDM2: PRDM2 (128419619); [histone H3]-lysine36 N-dimethyltransferase SETMAR: 128408446; [histone H3]-lysine4 N-trimethyltransferase MLL4: KMT2B (128418584); [histone H3]-lysine36 N-dimethyltransferase NSD1: NSD1 (128408058); [histone H3]-lysine27 N-trimethyltransferase EZH1: EZH1 (128400001); [histone H3]-lysine9 N-trimethyltransferase SETDB2: SETDB2 (128410727); calmodulin-lysine N-methyltransferase: CAMKMT (128411215); [histone H4]-lysine20 N-methyltransferase PRDM6: PRDM6 (128423233); [histone H3]-lysine4 N-trimethyltransferase PRDM7/9: PRDM9 (128419035); [histone H3]-lysine9 N-methyltransferase: PRDM16 (128419668).
Protein N6-methyl-L-lysine => Protein N6,N6-dimethyl-L-lysine. S-Adenosyl-L-methionine + Protein N6-methyl-L-lysine <=> S-Adenosyl-L-homocysteine + Protein N6,N6-dimethyl-L-lysine (R04866, EC 2.1.1.354, 2.1.1.355, 2.1.1.356, 2.1.1.357, 2.1.1.359, 2.1.1.360, 2.1.1.362, 2.1.1.370, 2.1.1.371, 2.1.1.60). Catalysed by [histone H3]-lysine4 N-trimethyltransferase ASH1L: ASH1L; [histone H3]-lysine4 N-trimethyltransferase MLL1: KMT2A; [histone H3]-lysine4 N-trimethyltransferase MLL2: 128407190; [histone H3]-lysine4 N-trimethyltransferase MLL3: KMT2C; [histone H3]-lysine4 N-trimethyltransferase MLL5: KMT2E; [histone H3]-lysine9 N-trimethyltransferase SUV39H: SUV39H1; [histone H3]-lysine9 N-trimethyltransferase EHMT: EHMT1, EHMT2; [histone H3]-lysine4 N-trimethyltransferase SETD1: SETD1B, SETD1A; [histone H3]-lysine36 N-trimethyltransferase: SETD2; [histone H3]-lysine36 N-dimethyltransferase NSD2: NSD2; [histone H3]-lysine4 N-dimethyltransferase / [histone H3]-lysine27 N-dimethyltransferase: NSD3; [histone H3]-lysine4/36 N-trimethyltransferase SMYD: SMYD3, SMYD2, SMYD1; [histone H3]-lysine79 N-trimethyltransferase: DOT1L; [histone H4]-N-methyl-L-lysine20 N-methyltransferase: KMT5B (128417137), KMT5C (128400684); [histone H3]-lysine27 N-trimethyltransferase EZH2: EZH2; [histone H3]-lysine9 N-trimethyltransferase PRDM2: PRDM2; [histone H3]-lysine36 N-dimethyltransferase SETMAR: 128408446; [histone H3]-lysine4 N-trimethyltransferase MLL4: KMT2B; [histone H3]-lysine36 N-dimethyltransferase NSD1: NSD1; [histone H3]-lysine27 N-trimethyltransferase EZH1: EZH1; [histone H3]-lysine9 N-trimethyltransferase SETDB2: SETDB2; calmodulin-lysine N-methyltransferase: CAMKMT; [histone H3]-lysine4 N-trimethyltransferase PRDM7/9: PRDM9.
Protein N6,N6-dimethyl-L-lysine => Protein N6,N6,N6-trimethyl-L-lysine. S-Adenosyl-L-methionine + Protein N6,N6-dimethyl-L-lysine <=> S-Adenosyl-L-homocysteine + Protein N6,N6,N6-trimethyl-L-lysine (R04867, EC 2.1.1.354, 2.1.1.355, 2.1.1.356, 2.1.1.359, 2.1.1.360, 2.1.1.366, 2.1.1.60). Catalysed by [histone H3]-lysine4 N-trimethyltransferase ASH1L: ASH1L; [histone H3]-lysine4 N-trimethyltransferase MLL1: KMT2A; [histone H3]-lysine4 N-trimethyltransferase MLL2: 128407190; [histone H3]-lysine4 N-trimethyltransferase MLL3: KMT2C; [histone H3]-lysine4 N-trimethyltransferase MLL5: KMT2E; [histone H3]-lysine9 N-trimethyltransferase SUV39H: SUV39H1; [histone H3]-lysine9 N-trimethyltransferase EHMT: EHMT1, EHMT2; [histone H3]-N6,N6-dimethyl-lysine9 N-methyltransferase: SETDB1 (128403733); [histone H3]-lysine4 N-trimethyltransferase SETD1: SETD1B, SETD1A; [histone H3]-lysine36 N-trimethyltransferase: SETD2; [histone H3]-lysine36 N-dimethyltransferase NSD2: NSD2; [histone H3]-lysine4 N-dimethyltransferase / [histone H3]-lysine27 N-dimethyltransferase: NSD3; [histone H3]-lysine4/36 N-trimethyltransferase SMYD: SMYD3, SMYD2, SMYD1; [histone H3]-lysine79 N-trimethyltransferase: DOT1L; [histone H3]-lysine27 N-trimethyltransferase EZH2: EZH2; [histone H3]-lysine9 N-trimethyltransferase PRDM2: PRDM2; [histone H3]-lysine4 N-trimethyltransferase MLL4: KMT2B; [histone H3]-lysine36 N-dimethyltransferase NSD1: NSD1; [histone H3]-lysine27 N-trimethyltransferase EZH1: EZH1; [histone H3]-lysine9 N-trimethyltransferase SETDB2: SETDB2; calmodulin-lysine N-methyltransferase: CAMKMT; [histone H3]-lysine4 N-trimethyltransferase PRDM7/9: PRDM9.
N6,N6,N6-Trimethyl-L-lysine => (3S)-3-Hydroxy-N6,N6,N6-trimethyl-L-lysine. N6,N6,N6-Trimethyl-L-lysine + 2-Oxoglutarate + Oxygen <=> (3S)-3-Hydroxy-N6,N6,N6-trimethyl-L-lysine + Succinate + CO2 (R03451, EC 1.14.11.8). Catalysed by trimethyllysine dioxygenase: TMLHE (128406349).
4-Trimethylammoniobutanal => 4-Trimethylammoniobutanoate. 4-Trimethylammoniobutanal + NAD+ + H2O <=> 4-Trimethylammoniobutanoate + NADH + H+ (R03283, EC 1.2.1.3, 1.2.1.47). Catalysed by aldehyde dehydrogenase (NAD+): ALDH16A1 (128400993), 128403188, ALDH2 (128419926); aldehyde dehydrogenase family 9 member A1: ALDH9A1 (128415159); aldehyde dehydrogenase family 7 member A1: ALDH7A1.
4-Trimethylammoniobutanoate => Carnitine. 4-Trimethylammoniobutanoate + 2-Oxoglutarate + Oxygen <=> Carnitine + Succinate + CO2 (R02397, EC 1.14.11.1). Catalysed by gamma-butyrobetaine dioxygenase: BBOX1 (128414335).

Compounds on the reference map, across all species:
Acetyl-CoA; 2-Oxoglutarate; Glycine; Succinate; L-Lysine; Thiamin diphosphate; Butanoyl-CoA; Acetoacetate; 2-Oxoadipate; Acetoacetyl-CoA; L-Pipecolate; 5-Aminopentanoate; N6-(L-1,3-Dicarboxypropyl)-L-lysine; (S)-2,3,4,5-Tetrahydropyridine-2-carboxylate; Carnitine; Glutarate; Glutaryl-CoA; D-Lysine; Crotonoyl-CoA; L-2-Aminoadipate; 5-Aminopentanamide; (R)-2-Hydroxyglutarate; (3S)-3,6-Diaminohexanoate; (S)-3-Hydroxybutanoyl-CoA; 4-Trimethylammoniobutanal; 4-Trimethylammoniobutanoate; (3S,5S)-3,5-Diaminohexanoate; Procollagen 5-hydroxy-L-lysine; (3S)-3-Hydroxy-N6,N6,N6-trimethyl-L-lysine; Cadaverine; Protein lysine; N6-Acetyl-L-lysine; 5-Acetamidopentanoate; (S)-2-Hydroxyglutarate; 6-Amino-2-oxohexanoate; 5-Oxopentanoate; 5-Phosphooxy-L-lysine; (S)-5-Amino-3-oxohexanoic acid; N6,N6,N6-Trimethyl-L-lysine; D-Lysopine; L-2-Aminoadipate 6-semialdehyde; Delta1-Piperideine-2-carboxylate; 5-(D-Galactosyloxy)-L-lysine-procollagen; (2R,5S)-2,5-Diaminohexanoate; L-3-Aminobutyryl-CoA; Protein N6-methyl-L-lysine; Protein N6,N6-dimethyl-L-lysine; Protein N6,N6,N6-trimethyl-L-lysine; 6-Acetamido-2-oxohexanoate; 2-Amino-5-oxohexanoate; [Dihydrolipoyllysine-residue succinyltransferase] S-glutaryldihydrolipoyllysine; 5-Aminopentanal; Enzyme N6-(lipoyl)lysine; Enzyme N6-(dihydrolipoyl)lysine; L-Hydroxylysine; 4-Carboxy-1-hydroxybutyryl-ThPP

Modules complete in this genome:
Lysine degradation, lysine => saccharopine => acetoacetyl-CoA (M00032)

Related pathways:
Citrate cycle (TCA cycle); Biotin metabolism
